Pathway: Butanoate metabolism - Oenanthe melanoleuca (Eastern black-eared wheatear)
KEGG pathway oma00650
Organism: Oenanthe melanoleuca (Eastern black-eared wheatear) (Eukaryotes > Animals > Birds > Passeriformes)
Projected from a reference pathway through KEGG orthologs, so not all of it need apply to this organism.
Class: Metabolism > Carbohydrate metabolism

GABA (gamma-Aminobutyrate) shunt (module M00027, complete in this genome)
1. L-Glutamate => 4-Aminobutanoate. L-Glutamate <=> 4-Aminobutanoate + CO2 (R00261, EC 4.1.1.15). Catalysed by glutamate decarboxylase: GAD1 (130255747), GAD2 (130249008).
2. 4-Aminobutanoate <=> Succinate semialdehyde. 4-Aminobutanoate + 2-Oxoglutarate <=> Succinate semialdehyde + L-Glutamate (R01648, EC 2.6.1.19). Catalysed by 4-aminobutyrate aminotransferase / (S)-3-amino-2-methylpropionate transaminase: ABAT (130259437).
3. Succinate semialdehyde => Succinate. Succinate semialdehyde + NAD+ + H2O <=> Succinate + NADH + H+ (R00713, EC 1.2.1.24). Catalysed by succinate-semialdehyde dehydrogenase: ALDH5A1 (130249797).

Ketone body biosynthesis, acetyl-CoA => acetoacetate/3-hydroxybutyrate/acetone (module M00088, partly present)
1. Acetyl-CoA <=> Acetoacetyl-CoA. 2 Acetyl-CoA <=> CoA + Acetoacetyl-CoA (R00238, EC 2.3.1.9). Catalysed by acetyl-CoA C-acetyltransferase: ACAT2 (130251176), ACAT1 (130253671).
2. Acetoacetyl-CoA + Acetyl-CoA => (S)-3-Hydroxy-3-methylglutaryl-CoA. (S)-3-Hydroxy-3-methylglutaryl-CoA + CoA <=> Acetyl-CoA + H2O + Acetoacetyl-CoA (R01978, EC 2.3.3.10). Catalysed by hydroxymethylglutaryl-CoA synthase: HMGCS1 (130265305), HMGCS2 (130256503).
3. (S)-3-Hydroxy-3-methylglutaryl-CoA => Acetoacetate + Acetyl-CoA. (S)-3-Hydroxy-3-methylglutaryl-CoA <=> Acetyl-CoA + Acetoacetate (R01360, EC 4.1.3.4). Catalysed by hydroxymethylglutaryl-CoA lyase: HMGCLL1 (130251470), HMGCL (130262148).
4. Acetoacetate <=> (R)-3-Hydroxybutanoate. (R)-3-Hydroxybutanoate + NAD+ <=> Acetoacetate + NADH + H+ (R01361, EC 1.1.1.30). Catalysed by 3-hydroxybutyrate dehydrogenase: 130266771, BDH1 (130256747).
5. From the product of step 3: Acetoacetate => Acetone. Reaction R01366. No gene is listed for this step.

Further reactions
- Acetoacetate <=> Acetoacetyl-CoA. Succinyl-CoA + Acetoacetate <=> Succinate + Acetoacetyl-CoA (R00410, EC 2.8.3.5). Catalysed by 3-oxoacid CoA-transferase: OXCT1 (130264756).
- Acetoacetate => Acetoacetyl-CoA. ATP + Acetoacetate + CoA <=> AMP + Diphosphate + Acetoacetyl-CoA (R01357, EC 6.2.1.16). Catalysed by acetoacetyl-CoA synthetase: AACS (130259889).
- Butanoyl-CoA => Crotonoyl-CoA. Butanoyl-CoA + FAD <=> FADH2 + Crotonoyl-CoA (R01175, EC 1.3.8.1). Catalysed by butyryl-CoA dehydrogenase: ACADS (130259833).
- Butanoic acid => Butanoyl-CoA. ATP + Butanoic acid + CoA <=> AMP + Diphosphate + Butanoyl-CoA (R01176, EC 6.2.1.2). Catalysed by medium-chain acyl-CoA synthetase: 130259092, 130259093, 130259094.
- Crotonoyl-CoA <=> (S)-3-Hydroxybutanoyl-CoA. (S)-3-Hydroxybutanoyl-CoA <=> Crotonoyl-CoA + H2O (R03026, EC 4.2.1.17). Catalysed by enoyl-CoA hydratase: ECHS1 (130255158); enoyl-CoA hydratase / 3-hydroxyacyl-CoA dehydrogenase / 3,2-trans-enoyl-CoA isomerase: EHHADH (130256565); enoyl-CoA hydratase / long-chain 3-hydroxyacyl-CoA dehydrogenase: HADHA (130251910).
- (S)-3-Hydroxybutanoyl-CoA <=> Acetoacetyl-CoA. (S)-3-Hydroxybutanoyl-CoA + NAD+ <=> Acetoacetyl-CoA + NADH + H+ (R01975, EC 1.1.1.35). Catalysed by 3-hydroxyacyl-CoA dehydrogenase: HADH (130252145); enoyl-CoA hydratase / 3-hydroxyacyl-CoA dehydrogenase / 3,2-trans-enoyl-CoA isomerase: EHHADH.
- 2-Oxoglutarate => 2-Hydroxyglutarate. 2-Hydroxyglutarate + FAD <=> 2-Oxoglutarate + FADH2 (R03534, EC 1.1.99.2). Catalysed by 2-hydroxyglutarate dehydrogenase: L2HGDH (130253533).

Compounds on the reference map, across all species
Pyruvate; Acetyl-CoA; L-Glutamate; 2-Oxoglutarate; Succinate; Succinyl-CoA; Fumarate; Methanol; Butanoyl-CoA; Acetoacetate; Acetone; Succinate semialdehyde; Butanoic acid; Acetoacetyl-CoA; 4-Aminobutanoate; (S)-3-Hydroxy-3-methylglutaryl-CoA; (R)-Malate; Diacetyl; (R)-Acetoin; Crotonoyl-CoA; 4-Hydroxybutanoic acid; (R)-3-Hydroxybutanoate; (S)-3-Hydroxybutanoyl-CoA; Maleic acid; Butanal; (S)-Acetoin; Propan-2-ol; Vinylacetyl-CoA; Glutaconyl-1-CoA; Butanoylphosphate; 2-Hydroxyglutarate; (R,R)-Butane-2,3-diol; (S,S)-Butane-2,3-diol; 2-Hydroxyglutaryl-CoA; (R)-3-Hydroxybutanoyl-CoA; (R)-3-((R)-3-Hydroxybutanoyloxy)butanoate; (S)-2-Acetolactate; 1-Butanol; Poly-beta-hydroxybutyrate; 3-Butynoate; 3-Butyn-1-al; 3-Butyn-1-ol; 4-Hydroxybutyryl-CoA; Methyl acetate; meso-2,3-Butanediol; Propane; Butane

Modules complete in this genome
- GABA (gamma-Aminobutyrate) shunt (M00027)

Related pathways
- Glycolysis / Gluconeogenesis; Citrate cycle (TCA cycle); Alanine, aspartate and glutamate metabolism; Arginine and proline metabolism; Pyruvate metabolism; Vitamin B6 metabolism
